Organism: Phreatobacter stygius. Proteins placed by automatic annotation (unreviewed entries).

Sub-pathway: S-methyl-5-thio-alpha-D-ribose 1-phosphate from S-methyl-5'-thioadenosine (phosphorylase route)
Step 1 of 1: S-methyl-5'-thioadenosine phosphorylase (EC 2.4.2.28). Genes: mtnP (E8M01_03865, A0A4D7B0A6)
  S-methyl-5'-thioadenosine + phosphate = 5-(methylsulfanyl)-alpha-D-ribose 1-phosphate + adenine [RHEA:11852]

Sub-pathway: L-methionine from S-methyl-5-thio-alpha-D-ribose 1-phosphate
Step 1 of 6: S-methyl-5-thioribose-1-phosphate isomerase (EC 5.3.1.23). Genes: mtnA (E8M01_05430, A0A4D7B6A6)
  5-(methylsulfanyl)-alpha-D-ribose 1-phosphate = 5-(methylsulfanyl)-D-ribulose 1-phosphate [RHEA:19989]
  5-deoxy-alpha-D-ribose 1-phosphate = 5-deoxy-D-ribulose 1-phosphate [RHEA:61296]

Pathway: L-methionine biosynthesis via salvage pathway (amino-acid biosynthesis) in Phreatobacter stygius.
